Organism: Ananas comosus
Source: MapMan bin assignment (PLAZA 5.0)

Genes assigned to this bin (1):
- LOC109727418

MapMan bin: Carbohydrate metabolism > sorbitol metabolism > sorbitol dehydrogenase
Identifier: 3.5.2
Parent bin: Carbohydrate metabolism > sorbitol metabolism
